glycolysis II (from fructose 6-phosphate) in Candidatus Gallimonas merdigallinarum
Subsystem of Gallimonas_merdigallinarum_corn_gapFilled_adapted (ParkinsonLab/Chicken_microbiome), a genome-scale metabolic model of Candidatus Gallimonas merdigallinarum. It holds 30 reactions and 7 genes.

1. ATP:pyruvate 2-O-phosphotransferase, EC 2.7.1.40
   H+ + ADP + Phosphoenolpyruvate => ATP + Pyruvate  (cytosol)
   Genes: k141_194_2248_3657

2. GTP:pyruvate 2-O-phosphotransferase, EC 2.7.1.40
   H+ + Phosphoenolpyruvate + GDP => Pyruvate + GTP  (cytosol)
   Genes: k141_194_2248_3657

3. UTP:pyruvate 2-O-phosphotransferase, EC 2.7.1.40
   H+ + Phosphoenolpyruvate + UDP => Pyruvate + UTP  (cytosol)
   Genes: k141_194_2248_3657

4. UTP:D-fructose-6-phosphate 1-phosphotransferase, EC 2.7.1.11
   UTP + D-fructose-6-phosphate => H+ + UDP + D-fructose-1,6-bisphosphate  (cytosol)
   Genes: k141_981_4457_5413 or k141_983_2263_1187

5. D-Fructose-1,6-bisphosphate 1-phosphohydrolase, EC 3.1.3.11
   H2O + D-fructose-1,6-bisphosphate => Phosphate + D-fructose-6-phosphate  (cytosol)
   Genes: k141_1043_4553_2613

6. ATP:D-fructose-6-phosphate 1-phosphotransferase, EC 2.7.1.11
   ATP + D-fructose-6-phosphate => H+ + ADP + D-fructose-1,6-bisphosphate  (cytosol)
   Genes: k141_981_4457_5413 or k141_983_2263_1187

7. CTP:D-fructose-6-phosphate 1-phosphotransferase, EC 2.7.1.11
   CTP + D-fructose-6-phosphate => H+ + CDP + D-fructose-1,6-bisphosphate  (cytosol)
   Genes: k141_981_4457_5413 or k141_983_2263_1187

8. CTP:pyruvate 2-O-phosphotransferase, EC 2.7.1.40
   H+ + Phosphoenolpyruvate + CDP => Pyruvate + CTP  (cytosol)
   Genes: k141_194_2248_3657

9. CTP:Sedoheptulose 7-phosphate 1-phosphotransferase, EC 2.7.1.11
   CTP + Sedoheptulose7-phosphate => H+ + CDP + Sedoheptulose 1,7-bisphosphate  (cytosol)
   Genes: k141_981_4457_5413 or k141_983_2263_1187

10. CTP:D-Tagatose 6-phosphate 1-phosphotransferase, EC 2.7.1.11
   CTP + D-Tagatose 6-phosphate => H+ + CDP + D-Tagatose 1,6-biphosphate  (cytosol)
   Genes: k141_981_4457_5413 or k141_983_2263_1187

11. CTP:D-fructose-6-phosphate 1-phosphotransferase, EC 2.7.1.11
   CTP + 6-O-phosphonato-beta-D-fructofuranose => H+ + CDP + 1,6-di-O-phosphonato-beta-D-fructofuranose  (cytosol)
   Genes: k141_981_4457_5413 or k141_983_2263_1187

12. beta-D-Fructose 1,6-bisphosphate 1-phosphohydrolase, EC 3.1.3.11
   H2O + 1,6-di-O-phosphonato-beta-D-fructofuranose => Phosphate + 6-O-phosphonato-beta-D-fructofuranose  (cytosol)
   Genes: k141_1043_4553_2613

13. UTP:D-fructose-6-phosphate 1-phosphotransferase, EC 2.7.1.11
   UTP + 6-O-phosphonato-beta-D-fructofuranose => H+ + UDP + 1,6-di-O-phosphonato-beta-D-fructofuranose  (cytosol)
   Genes: k141_981_4457_5413 or k141_983_2263_1187

14. Fructose-bisphosphatase, EC 3.1.3.11
   H2O + 1,6-di-O-phosphonato-beta-D-fructofuranose => Phosphate + D-fructose-6-phosphate  (cytosol)
   Genes: k141_1043_4553_2613

15. ITP:D-fructose-6-phosphate 1-phosphotransferase, EC 2.7.1.11
   ITP + D-fructose-6-phosphate => H+ + IDP + D-fructose-1,6-bisphosphate  (cytosol)
   Genes: k141_981_4457_5413 or k141_983_2263_1187

16. ITP:pyruvate 2-O-phosphotransferase, EC 2.7.1.40
   H+ + Phosphoenolpyruvate + IDP => Pyruvate + ITP  (cytosol)
   Genes: k141_194_2248_3657

17. ITP:Sedoheptulose 7-phosphate 1-phosphotransferase, EC 2.7.1.11
   ITP + Sedoheptulose7-phosphate => H+ + IDP + Sedoheptulose 1,7-bisphosphate  (cytosol)
   Genes: k141_981_4457_5413 or k141_983_2263_1187

18. ITP:D-Tagatose 6-phosphate 1-phosphotransferase, EC 2.7.1.11
   ITP + D-Tagatose 6-phosphate => H+ + IDP + D-Tagatose 1,6-biphosphate  (cytosol)
   Genes: k141_981_4457_5413 or k141_983_2263_1187

19. ITP:D-fructose-6-phosphate 1-phosphotransferase, EC 2.7.1.11
   ITP + 6-O-phosphonato-beta-D-fructofuranose => H+ + IDP + 1,6-di-O-phosphonato-beta-D-fructofuranose  (cytosol)
   Genes: k141_981_4457_5413 or k141_983_2263_1187

20. ATP:D-fructose-6-phosphate 1-phosphotransferase, EC 2.7.1.11
   ATP + 6-O-phosphonato-beta-D-fructofuranose => H+ + ADP + 1,6-di-O-phosphonato-beta-D-fructofuranose  (cytosol)
   Genes: k141_981_4457_5413 or k141_983_2263_1187

21. UTP:Sedoheptulose 7-phosphate 1-phosphotransferase, EC 2.7.1.11
   UTP + Sedoheptulose7-phosphate => H+ + UDP + Sedoheptulose 1,7-bisphosphate  (cytosol)
   Genes: k141_981_4457_5413 or k141_983_2263_1187

22. UTP:D-Tagatose 6-phosphate 1-phosphotransferase, EC 2.7.1.11
   UTP + D-Tagatose 6-phosphate => H+ + UDP + D-Tagatose 1,6-biphosphate  (cytosol)
   Genes: k141_981_4457_5413 or k141_983_2263_1187

23. D-glyceraldehyde-3-phosphate aldose-ketose-isomerase, EC 5.3.1.1
   Glyceraldehyde3-phosphate <=> Glycerone-phosphate  (cytosol)
   Genes: k141_420_1195_1932

24. dATP:pyruvate 2-O-phosphotransferase, EC 2.7.1.40
   H+ + Phosphoenolpyruvate + dADP => Pyruvate + dATP  (cytosol)
   Genes: k141_194_2248_3657

25. 2-Phospho-D-glycerate 2,3-phosphomutase, EC 5.4.2.12
   2-Phospho-D-glycerate <=> 3-Phosphoglycerate  (cytosol)
   Genes: k141_420_2046_3593

26. ATP:3-phospho-D-glycerate 1-phosphotransferase, EC 2.7.2.3
   ATP + 3-Phosphoglycerate <=> ADP + 1,3-Bisphospho-D-glycerate  (cytosol)
   Genes: k141_420_1_975

27. ATP:Sedoheptulose 7-phosphate 1-phosphotransferase, EC 2.7.1.11
   ATP + Sedoheptulose7-phosphate => H+ + ADP + Sedoheptulose 1,7-bisphosphate  (cytosol)
   Genes: k141_981_4457_5413 or k141_983_2263_1187

28. dGTP:pyruvate 2-O-phosphotransferase, EC 2.7.1.40
   H+ + Phosphoenolpyruvate + dGDP => Pyruvate + dGTP  (cytosol)
   Genes: k141_194_2248_3657

29. NTP:pyruvate O2-phosphotransferase, EC 2.7.1.40
   H+ + Phosphoenolpyruvate + NDP => Pyruvate + NTP  (cytosol)
   Genes: k141_194_2248_3657

30. ATP:D-tagatose-6-phosphate 1-phosphotransferase, EC 2.7.1.11
   ATP + D-Tagatose 6-phosphate => H+ + ADP + D-Tagatose 1,6-biphosphate  (cytosol)
   Genes: k141_981_4457_5413 or k141_983_2263_1187